One subsystem of EMBL GEMs Thermodesulfatator indicus DSM 15286, a genome-scale metabolic model of Thermodesulfatator indicus DSM 15286: 9 reactions and 5 genes.
The model file names no subsystems; reactions are grouped by the subsystem or pathway that their identifiers have in BiGG, VMH, KEGG or MetaCyc, so a group may be only a fragment of its pathway.

1. Citramalate synthase
   Acetyl-CoA + H2O + Pyruvate -> CoA + H+ + Citramalate  (cytosol)
   Genes: WP_013906932.1

2. Citramalate dehydratase
   Citramalate <-> H2O + Citraconate  (cytosol)

3. 3-methylmalate hydratase, EC 4.2.1.35
   H2O + Citraconate <-> D-erythro-3-Methylmalate  (cytosol)

4. 3-methylmalate dehydrogenase, EC 1.1.1
   NAD+ + D-erythro-3-Methylmalate -> H+ + NADH + 2-methyl-3-oxosuccinate  (cytosol)

5. 2-methyl-3-oxosuccinate decarboxylation, EC 4.1.1.3
   H+ + 2-methyl-3-oxosuccinate -> 2-Oxobutanoate + CO2  (cytosol)
   Genes: none (spontaneous)

6. Ornithine transacetylase, EC 2.3.1.35
   N2-Acetyl-L-ornithine + L-Glutamate <-> N-Acetyl-L-glutamate + Ornithine  (cytosol)
   Genes: WP_013908643.1 or WP_083817653.1

7. Phenylacetate-CoA ligase (hydroxyphenylacetate), EC 6.2.1.-
   ATP + CoA + 4-Hydroxyphenylacetate -> AMP + Diphosphate + 4 Hydroxyphenylacetyl CoA C29H42N7O18P3S  (cytosol)
   Genes: WP_013906786.1 or WP_013908797.1

8. Phenylacetate-CoA ligase (indoleacetate)
   ATP + CoA + Indole 3 acetate -> AMP + Diphosphate + S-2-(indol-3-yl)acetyl-CoA  (cytosol)
   Genes: WP_013906786.1 or WP_013908797.1

9. Phosphoserine:homoserine phosphotransferase
   L-Homoserine + O-Phospho-L-serine -> O-Phospho-L-homoserine + L-Serine  (cytosol)

Subsystem: Amino Acid Metabolism